EMBL GEMs Corynebacterium cystitidis DSM 20524: Glycolysis / Gluconeogenesis
Organism: Corynebacterium cystitidis DSM 20524
22 reactions and 28 genes.
The model file names no subsystems; reactions are grouped by the subsystem or pathway that their identifiers have in BiGG, VMH, KEGG or MetaCyc, so a group may be only a fragment of its pathway.

1. Enolase, EC 4.2.1.11
   D-Glycerate 2-phosphate ⇌ H2O + Phosphoenolpyruvate  (cytosol)
   Genes: WP_092260885.1

2. Pyruvate kinase, EC 2.7.1.40
   ADP + H+ + Phosphoenolpyruvate → ATP + Pyruvate  (cytosol)
   Genes: WP_092254659.1 or WP_092258305.1

3. L-lactate dehydrogenase, EC 1.1.1.27
   L-Lactate + NAD+ ⇌ H+ + NADH + Pyruvate  (cytosol)
   Genes: WP_092258308.1

4. Pyruvate dehydrogenase, EC 2.3.1.12
   CoA + NAD+ + Pyruvate → Acetyl-CoA + CO2 + NADH  (cytosol)
   Genes: WP_092254422.1 and WP_092260334.1 and WP_092260602.1

5. Fructose-bisphosphate aldolase, EC 4.1.2.13
   D-Fructose 1,6-bisphosphate ⇌ Dihydroxyacetone phosphate + Glyceraldehyde 3-phosphate  (cytosol)
   Genes: WP_092260993.1

6. Triose-phosphate isomerase, EC 5.3.1.1
   Dihydroxyacetone phosphate ⇌ Glyceraldehyde 3-phosphate  (cytosol)
   Genes: WP_092255246.1

7. Fructose 6-phosphate aldolase, EC 4.1.2
   D-Fructose 6-phosphate ⇌ Dihydroxyacetone + Glyceraldehyde 3-phosphate  (cytosol)

8. Glyceraldehyde-3-phosphate dehydrogenase, EC 1.2.1.59
   Glyceraldehyde 3-phosphate + NAD+ + Phosphate ⇌ 3-Phospho-D-glyceroyl phosphate + H+ + NADH  (cytosol)
   Genes: WP_092255241.1

9. Phosphoglycerate kinase, EC 2.7.2.3
   3-Phospho-D-glycerate + ATP ⇌ 3-Phospho-D-glyceroyl phosphate + ADP  (cytosol)
   Genes: WP_092255244.1

10. Fructose-bisphosphatase, EC 3.1.3.11
   D-Fructose 1,6-bisphosphate + H2O → D-Fructose 6-phosphate + Phosphate  (cytosol)
   Genes: WP_092256820.1 or WP_092260929.1

11. Glucose-6-phosphate isomerase, EC 5.3.1.9
   D-Glucose 6-phosphate ⇌ D-Fructose 6-phosphate  (cytosol)
   Genes: WP_092258736.1

12. Glycine-cleavage complex, EC 1.8.1.4
   NAD+ + Dihydrolipolprotein → H+ + NADH + Lipoylprotein  (cytosol)

13. PEPCK re, EC 4.1.1.32
   GTP + Oxaloacetate → CO2 + GDP + Phosphoenolpyruvate  (cytosol)
   Genes: WP_092258124.1 or WP_092259705.1

14. Phosphoglycerate mutase, EC 5.4.2.12
   D-Glycerate 2-phosphate ⇌ 3-Phospho-D-glycerate  (cytosol)
   Genes: WP_092257798.1 or WP_092259449.1 or WP_092260170.1 or WP_092260346.1

15. Glucose-6-phosphate phosphatase, EC 3.1.3.9
   D-Glucose 6-phosphate + H2O → D-Glucose + Phosphate  (cytosol)
   Genes: WP_092258592.1

16. Hexokinase (D-glucose:ATP), EC 2.7.1.2
   ATP + D-Glucose → ADP + D-Glucose 6-phosphate + H+  (cytosol)
   Genes: WP_092254467.1 or WP_092259691.1

17. 1,4-alpha-glucan branching enzyme (glycogen -> bglycogen), EC 2.4.1.18
   Glycogen → Branching glycogen  (cytosol)
   Genes: WP_092257382.1

18. Glycogen phosphorylase, EC 2.4.1.1
   Branching glycogen + Phosphate → D-Glucose 1-phosphate  (cytosol)
   Genes: WP_092254667.1

19. Glucose-1-phosphate adenylyltransferase, EC 2.7.7.27
   ATP + D-Glucose 1-phosphate + H+ → ADPglucose + Diphosphate  (cytosol)
   Genes: WP_092256945.1

20. Glycogen synthase (ADPGlc), EC 2.4.1.21
   ADPglucose → ADP + Glycogen + H+  (cytosol)
   Genes: WP_092256196.1

21. Glycogen phosphorylase
   Glycogen + Phosphate → D-Glucose 1-phosphate  (cytosol)
   Genes: WP_092254667.1 or WP_092257382.1

22. Glycogen debranching enzyme (bglycogen -> glycogen), EC 2.4.1.18
   Branching glycogen → Glycogen  (cytosol)
   Genes: WP_092254613.1